Pathway: Ascorbate and aldarate metabolism - Priestia megaterium QM B1551
KEGG pathway bmq00053
Organism: Priestia megaterium QM B1551 (Prokaryotes > Bacteria > Bacilli > Priestia)
Derived from the reference map by orthology, which does not show that the pathway is active here.
Class: Metabolism > Carbohydrate metabolism

Reactions
  UDP-glucose => UDP-glucuronate. UDP-glucose + H2O + 2 NAD+ <=> UDP-glucuronate + 2 NADH + 2 H+ (R00286, EC 1.1.1.22). Catalysed by UDPglucose 6-dehydrogenase: tuaD (BMQ_1118).
  Ascorbate => L-Ascorbate 6-phosphate. Protein N(pi)-phospho-L-histidine + Ascorbate <=> Protein histidine + L-Ascorbate 6-phosphate (R07671, EC 2.7.1.194). Catalysed by ascorbate PTS system EIIB component: BMQ_1022; ascorbate PTS system EIIC component: BMQ_1023.
  L-Ribulose 5-phosphate <=> D-Xylulose 5-phosphate (R05850, EC 5.1.3.4). Catalysed by L-ribulose-5-phosphate 4-epimerase: araD (BMQ_3541).
  L-Galactose => L-Galactono-1,4-lactone. L-Galactose + NAD+ <=> L-Galactono-1,4-lactone + NADH + H+ (R07675, EC 1.1.1.122). Catalysed by D-threo-aldose 1-dehydrogenase: BMQ_3843.
  D-Glucuronolactone <=> D-Glucarate. D-Glucuronolactone + NAD+ + 2 H2O <=> D-Glucarate + NADH + H+ (R02957, EC 1.2.1.3). Catalysed by aldehyde dehydrogenase (NAD+): BMQ_1564, BMQ_2140, BMQ_3373.
  D-Glucarate <=> 5-Dehydro-4-deoxy-D-glucarate. D-Glucarate <=> 5-Dehydro-4-deoxy-D-glucarate + H2O (R02752, EC 4.2.1.40). Catalysed by glucarate dehydratase: gudD (BMQ_1893).
  5-Dehydro-4-deoxy-D-glucarate <=> 2,5-Dioxopentanoate. 5-Dehydro-4-deoxy-D-glucarate <=> 2,5-Dioxopentanoate + H2O + CO2 (R02279, EC 4.2.1.41). Catalysed by 5-dehydro-4-deoxyglucarate dehydratase: ycbC (BMQ_1890).
  2,5-Dioxopentanoate <=> 2-Oxoglutarate. 2,5-Dioxopentanoate + NADP+ + H2O <=> 2-Oxoglutarate + NADPH + H+ (R00264, EC 1.2.1.3). Catalysed by aldehyde dehydrogenase (NAD+): BMQ_1564, BMQ_2140, BMQ_3373.
  D-Glucarate <=> 2-Dehydro-3-deoxy-D-glucarate. D-Glucarate <=> 2-Dehydro-3-deoxy-D-glucarate + H2O (R08056, EC 4.2.1.40). Catalysed by glucarate dehydratase: gudD.
  D-Galactarate <=> 5-Dehydro-4-deoxy-D-glucarate. D-Galactarate <=> 5-Dehydro-4-deoxy-D-glucarate + H2O (R05608, EC 4.2.1.42). Catalysed by galactarate dehydratase: galcD (BMQ_1888).

Compounds on the reference map, across all species
Pyruvate; 2-Oxoglutarate; UDP-glucose; Ascorbate; GDP-mannose; myo-Inositol; UDP-glucuronate; D-Glucuronate; D-Xylulose 5-phosphate; L-Arabinose; D-Galacturonate; 2,5-Dioxopentanoate; L-Arabinonate; 3-Dehydro-L-gulonate; 5-Dehydro-4-deoxy-D-glucarate; 2-Dehydro-3-deoxy-L-arabinonate; L-Gulonate; D-Glucarate; D-Galactarate; L-Gulono-1,4-lactone; Monodehydroascorbate; L-Ribulose 5-phosphate; L-Arabinono-1,4-lactone; L-Galactono-1,4-lactone; 2-Hydroxy-3-oxopropanoate; Threonate; L-Galactose; GDP-L-galactose; D-Glucuronolactone; 3-Dehydro-L-threonate; L-xylo-Hexulonolactone; L-Xylulose 5-phosphate; 2-Dehydro-3-deoxy-D-glucarate; (4R,5S)-4,5,6-Trihydroxy-2,3-dioxohexanoate; D-Glucuronate 1-phosphate; L-Xylonate; L-Lyxonate; Dehydroascorbate; 3-Dehydro-L-gulonate 6-phosphate; L-Gulose; L-Gulose 1-phosphate; GDP-L-gulose; beta-L-Galactose 1-phosphate; L-Galactonate; L-Ascorbate 6-phosphate; D-Galactaro-1,5-lactone; D-Galactaro-1,4-lactone
